(R)-pantothenate biosynthesis in Planktothrix tepida PCC 9214

Class: Cofactor biosynthesis. Proteins placed by automatic annotation (unreviewed entries).

Sub-pathway: (R)-pantoate from 3-methyl-2-oxobutanoate
Step 1 of 2: 3-methyl-2-oxobutanoate hydroxymethyltransferase (EC 2.1.2.11). Genes: panB (PL921480195, A0A1J1LU16)
  (6R)-5,10-methylene-5,6,7,8-tetrahydrofolate + 3-methyl-2-oxobutanoate + H2O = 2-dehydropantoate + (6S)-5,6,7,8-tetrahydrofolate [RHEA:11824]
Step 2 of 2: 2-dehydropantoate 2-reductase (EC 1.1.1.169). Genes: PL9214500017 (A0A1J1LL61)
  (R)-pantoate + NADP(+) = 2-dehydropantoate + NADPH + H(+) [RHEA:16233]

Sub-pathway: beta-alanine from L-aspartate
Step 1 of 1: aspartate 1-decarboxylase (EC 4.1.1.11). Genes: panD (PL9214520340, A0A1J1LQF3)
  L-aspartate + H(+) = beta-alanine + CO2 [RHEA:19497]

Sub-pathway: (R)-pantothenate from (R)-pantoate and beta-alanine
Step 1 of 1: pantoate--beta-alanine ligase (AMP-forming) (EC 6.3.2.1); (d)CMP kinase (EC 2.7.4.25). Genes: panC (PL9214500344, A0A1J1LND6)
  (R)-pantoate + beta-alanine + ATP = (R)-pantothenate + AMP + diphosphate + H(+) [RHEA:10912]
  CMP + ATP = CDP + ADP [RHEA:11600]
  dCMP + ATP = dCDP + ADP [RHEA:25094]
